Two-component system - Pseudoalteromonas luteoviolacea
KEGG pathway plz02020
Organism: Pseudoalteromonas luteoviolacea (Prokaryotes > Bacteria > other Gammaproteobacteria > Pseudoalteromonas)
Genes are placed on KEGG's reference pathway by orthology. The organism may not use every step.
Class: Environmental Information Processing > Signal transduction

Two-component signal transduction systems enable bacteria to sense, respond, and adapt to changes in their environment or in their intracellular state. Each two-component system consists of a sensor protein-histidine kinase (HK) and a response regulator (RR). In the prototypical two-component pathway, the sensor HK phosphorylates its own conserved His residue in response to a signal(s) in the environment. Subsequently, the phosphoryl group of HK is transferred onto a specific Asp residue on the RR. The activated RR can then effect changes in cellular physiology, often by regulating gene expression. Two-component pathways thus often enable cells to sense and respond to stimuli by inducing changes in transcription.

Interactions and regulation (reference wiring, genes placed by orthology)
Key: -> activation, -| inhibition, => induced expression, =| repressed expression, --- binding, -+- dissociation, ..> indirect effect, -/- lost interaction, ... state change.
Orthophosphate is linked to phoR/S4054249_12610 [phoR] (relation type not given)
phoR/S4054249_12610 [phoR] -> S4054249_03595 [phoB]; S4054249_12615 [phoB1] (phosphorylation)
S4054249_03595 [phoB] => S4054249_22630 [ALP] group (S4054249_22630 [ALP], S4054249_22725 [ALP], S4054249_18825 [ALP], S4054249_07170 [ALP])
S4054249_12615 [phoB1] => S4054249_22630 [ALP] group; S4054249_22625 [phoD] group (S4054249_22625 [phoD], S4054249_16335 [phoD], S4054249_23270 [phoD], S4054249_03840 [phoD])
Magnesium cation is linked to S4054249_14290 [phoQ] (relation type not given)
S4054249_14290 [phoQ] -> S4054249_14285 [phoP] (phosphorylation)
Polymyxin B is linked to S4054249_14290 [phoQ] (relation type not given)
Potassium cation is linked to S4054249_02045 [envZ] (relation type not given)
S4054249_02045 [envZ] -> ompR (phosphorylation)
S4054249_23250 [rstB] -> S4054249_24505 [rstA] (phosphorylation)
S4054249_17950 [cpxA] -> S4054249_17945 [cpxR] (phosphorylation)
S4054249_07850 [creC] -> S4054249_07845 [creB] (phosphorylation)
S4054249_05265 [csrA] => S4054249_16825 [barA]/S4054249_02505 [barA]
S4054249_16825 [barA]/S4054249_02505 [barA] -> sirA (phosphorylation)
S4054249_08770 [baeS] -> S4054249_08775 [baeR]/S4054249_23205 [baeR]/S4054249_24565 [baeR] (phosphorylation)
Ubiquinone/Menaquinone/2-Demethylmenaquinone -| S4054249_03250 [arcB]
S4054249_03250 [arcB] -> S4054249_03255 [arcA] (phosphorylation)
S4054249_19430 [desK] -> S4054249_19425 [desR] (phosphorylation)
S4054249_06605 [glnD] -> S4054249_15920 [glnB]
S4054249_15920 [glnB] -> S4054249_01075 [glnL]
S4054249_01075 [glnL] -> glnG (phosphorylation)
glnG => glnA
Nitrogen is linked to S4054249_01075 [glnL] (relation type not given)
S4054249_19060 [rpoN] => S4054249_03185 [pilA]
the complex of S4054249_09330 [cheA]/S4054249_06470 [cheA]/S4054249_01960 [cheA] + S4054249_17460 [aer] group (S4054249_17460 [aer], S4054249_10710 [aer], S4054249_13680 [mcp], S4054249_14410 [mcp], S4054249_13950 [mcp], S4054249_14005 [mcp], S4054249_19445 [mcp], S4054249_20075 [mcp], S4054249_22660 [mcp], S4054249_22780 [mcp], S4054249_23300 [mcp], S4054249_18135 [mcp], S4054249_15155 [mcp], S4054249_15565 [mcp], S4054249_03390 [mcp], S4054249_04915 [mcp], S4054249_05385 [mcp], S4054249_05715 [mcp], S4054249_08595 [mcp], S4054249_09580 [mcp], S4054249_10050 [mcp], S4054249_10155 [mcp], S4054249_09325 [mcp], S4054249_09345 [mcp], S4054249_09840 [mcp], S4054249_11100 [mcp], S4054249_00130 [mcp], S4054249_00285 [mcp], S4054249_00295 [mcp], S4054249_00345 [mcp], S4054249_00570 [mcp], S4054249_01240 [mcp], S4054249_01290 [mcp], S4054249_01970 [mcp], S4054249_02745 [mcp], S4054249_24420 [mcp], S4054249_25130 [mcp], S4054249_25385 [mcp], S4054249_25635 [mcp]) + S4054249_09315 [cheW] group (S4054249_09315 [cheW], S4054249_06485 [cheW], S4054249_06490 [cheW], S4054249_01965 [cheW]) -> S4054249_09340 [cheY] group (S4054249_09340 [cheY], S4054249_22895 [cheY], S4054249_15745 [cheY], S4054249_12540 [cheY], S4054249_16005 [cheY], S4054249_06460 [cheY], S4054249_01955 [cheY], S4054249_23540 [cheY]); S4054249_09305 [cheB]/S4054249_06475 [cheB]/S4054249_01985 [cheB]; S4054249_16680 [cheV]/S4054249_01140 [cheV] (phosphorylation)
S4054249_09305 [cheB]/S4054249_06475 [cheB]/S4054249_01985 [cheB] -| S4054249_17460 [aer] group (demethylation)
S4054249_09310 [cheR]/S4054249_16675 [cheR]/S4054249_01975 [cheR] -> S4054249_17460 [aer] group (methylation)
Fe-enterobactin is linked to S4054249_21295 [pfeS] (relation type not given)
S4054249_21295 [pfeS] -> S4054249_21300 [pfeR] (phosphorylation)
S4054249_15965 [algZ] -> S4054249_15960 [algR] (phosphorylation)
Oxygen is linked to S4054249_07770 [fixL] (relation type not given)
S4054249_06345 [flrA] => S4054249_06355 [flrB]
S4054249_06355 [flrB] -> S4054249_06360 [flrC] (phosphorylation)
S4054249_19060 [rpoN] => S4054249_06355 [flrB]
S4054249_21715 [regB] -> S4054249_21720 [regA] (phosphorylation)
S4054249_21720 [regA] => S4054249_04165 [CYC]; S4054249_18950 [UQCRFS1]; S4054249_18945 [CYTB]; S4054249_18940 [CYC1]; S4054249_09220 [ccoN]; S4054249_09215 [ccoO]; S4054249_09210 [ccoQ]; S4054249_09205 [ccoP]; S4054249_23055 [cydA]; S4054249_23060 [cydB]
S4054249_15795 [hsbR] -| S4054249_15800 [hsbA] (phosphorylation)
S4054249_15800 [hsbA] -| S4054249_16690 [flgM]
S4054249_16690 [flgM] -| S4054249_06455 [fliA]

Genes
phoR (S4054249_03600): two-component system sensor histidine kinase PhoR [K07636; EC 2.7.13.3]
S4054249_12610: hypothetical protein [K07636; EC 2.7.13.3]
S4054249_03595: DNA-binding response regulator [K07657]
S4054249_12615: DNA-binding response regulator [K07658]
S4054249_22630: hypothetical protein [K01077; EC 3.1.3.1]
S4054249_22725: alkaline phosphatase [K01077; EC 3.1.3.1]
S4054249_18825: alkaline phosphatase [K01077; EC 3.1.3.1]
S4054249_07170: hypothetical protein [K01077; EC 3.1.3.1]
S4054249_22625: metallophosphatase [K01113; EC 3.1.3.1]
S4054249_16335: phosphodiesterase [K01113; EC 3.1.3.1]
S4054249_23270: alkaline phosphatase [K01113; EC 3.1.3.1]
S4054249_03840: hypothetical protein [K01113; EC 3.1.3.1]
S4054249_22260: hypothetical protein [K02040]
S4054249_03605: phosphate-binding protein [K02040]
S4054249_14290: histidine kinase [K07637; EC 2.7.13.3]
S4054249_14285: DNA-binding response regulator [K07660]
S4054249_02045: two-component system sensor histidine kinase EnvZ [K07638; EC 2.7.13.3]
ompR (S4054249_02040): two-component system response regulator OmpR [K07659]
S4054249_17950: two-component sensor histidine kinase [K07640; EC 2.7.13.3]
S4054249_17945: DNA-binding response regulator [K07662]
S4054249_23250: hypothetical protein [K07639; EC 2.7.13.3]
S4054249_24505: DNA-binding response regulator [K07661]
S4054249_07850: two-component system sensor histidine kinase CreC [K07641; EC 2.7.13.3]
S4054249_07845: two-component system response regulator [K07663]
S4054249_08770: hypothetical protein [K07642; EC 2.7.13.3]
S4054249_08775: DNA-binding response regulator [K07664]
S4054249_23205: DNA-binding response regulator [K07664]
S4054249_24565: hypothetical protein [K07664]
S4054249_16765: efflux transporter periplasmic adaptor subunit [K07798]
S4054249_16760: cation transporter [K07787]
S4054249_06340: flagellin [K02406]
S4054249_06135: flagellin [K02406]
S4054249_06140: flagellin [K02406]
S4054249_06145: flagellin [K02406]
S4054249_06455: RNA polymerase sigma factor FliA [K02405]
S4054249_17905: flagellar motor protein PomA [K02556]
S4054249_03250: aerobic respiration two-component sensor histidine kinase ArcB [K07648; EC 2.7.13.3]
S4054249_03255: DNA-binding response regulator [K07773]
S4054249_01935: cytochrome B [K02259; EC 1.17.99.9]
dnaA (S4054249_00005): chromosomal replication initiation protein DnaA [K02313]
S4054249_23600: peptidase M15 [K08641; EC 3.4.13.22]
S4054249_21295: hypothetical protein [K19609; EC 2.7.13.3]
S4054249_21300: DNA-binding response regulator [K19610]
S4054249_20625: lantibiotic dehydratase [K20483; EC 3.13.2.4]
S4054249_20630: lantibiotic biosynthesis protein [K20484; EC 3.13.2.4]
S4054249_15965: hypothetical protein [K08082; EC 2.7.13.3]
S4054249_15960: hypothetical protein [K08083]
S4054249_11455: ABC transporter [K09697; EC 7.2.2.4]
S4054249_07120: ABC transporter [K09697; EC 7.2.2.4]
S4054249_11450: transporter [K09696]
S4054249_07125: sodium ABC transporter permease [K09696]
S4054249_07825: hypothetical protein [K07684]
S4054249_16825: two-component sensor histidine kinase BarA [K07678; EC 2.7.13.3]
S4054249_02505: hypothetical protein [K07678; EC 2.7.13.3]
sirA (S4054249_15355): two-component system response regulator UvrY [K07689]
S4054249_05265: carbon storage regulator [K03563]
S4054249_15475: serine hydrolase [K01467; EC 3.5.2.6]
S4054249_19430: hypothetical protein [K07778; EC 2.7.13.3]
S4054249_19425: DNA-binding response regulator [K07693]
S4054249_24375: pilus assembly protein PapD [K07346]
S4054249_06605: [protein-PII] uridylyltransferase [K00990; EC 2.7.7.59]
S4054249_15920: transcriptional regulator [K04751]
S4054249_01075: PAS domain-containing sensor histidine kinase [K07708; EC 2.7.13.3]
glnG (S4054249_01070): nitrogen regulation protein NR(I) [K07712]
glnA (S4054249_01085): glutamine synthetase [K01915; EC 6.3.1.2]
S4054249_19210: short-chain fatty acid transporter [K02106]
S4054249_13900: acetyl-CoA acetyltransferase [K00626; EC 2.3.1.9]
S4054249_19060: RNA polymerase factor sigma-54 [K03092]
S4054249_03185: hypothetical protein [K02650]
S4054249_09310: methylase [K00575; EC 2.1.1.80]
S4054249_16675: chemotaxis protein CheR [K00575; EC 2.1.1.80]
S4054249_01975: chemotaxis protein CheR [K00575; EC 2.1.1.80]
S4054249_13680: hypothetical protein [K03406]
S4054249_14410: hypothetical protein [K03406]
S4054249_13950: chemotaxis protein [K03406]
S4054249_14005: chemotaxis protein [K03406]
S4054249_19445: chemotaxis protein [K03406]
S4054249_20075: chemotaxis protein [K03406]
S4054249_22660: hypothetical protein [K03406]
S4054249_22780: chemotaxis protein [K03406]
S4054249_23300: hypothetical protein [K03406]
S4054249_18135: chemotaxis protein [K03406]
S4054249_15155: chemotaxis protein [K03406]
S4054249_15565: chemotaxis protein [K03406]
S4054249_03390: chemotaxis protein [K03406]
S4054249_04915: chemotaxis protein [K03406]
S4054249_05385: chemotaxis protein [K03406]
S4054249_05715: chemotaxis protein [K03406]
S4054249_08595: hypothetical protein [K03406]
S4054249_09580: hypothetical protein [K03406]
S4054249_10050: chemotaxis protein [K03406]
S4054249_10155: hypothetical protein [K03406]
S4054249_09325: chemotaxis protein [K03406]
S4054249_09345: hypothetical protein [K03406]
S4054249_09840: hypothetical protein [K03406]
S4054249_11100: chemotaxis protein [K03406]
S4054249_00130: chemotaxis protein [K03406]
S4054249_00285: chemotaxis protein [K03406]
S4054249_00295: hypothetical protein [K03406]
S4054249_00345: chemotaxis protein [K03406]
S4054249_00570: chemotaxis protein [K03406]
S4054249_01240: hypothetical protein [K03406]
S4054249_01290: chemotaxis protein [K03406]
S4054249_01970: chemotaxis protein [K03406]
S4054249_02745: chemotaxis protein [K03406]
S4054249_24420: hypothetical protein [K03406]
S4054249_25130: hypothetical protein [K03406]
S4054249_25385: chemotaxis protein [K03406]
S4054249_25635: chemotaxis protein [K03406]
S4054249_17460: diguanylate cyclase [K03776]
S4054249_10710: chemotaxis protein [K03776]
S4054249_09315: chemotaxis protein CheW [K03408]
S4054249_06485: chemotaxis protein CheW [K03408]
S4054249_06490: chemotaxis protein CheW [K03408]
S4054249_01965: chemotaxis protein CheW [K03408]
S4054249_09330: chemotaxis protein CheA [K03407; EC 2.7.13.3]
S4054249_06470: chemotaxis protein CheA [K03407; EC 2.7.13.3]
S4054249_01960: chemotaxis protein CheA [K03407; EC 2.7.13.3]
S4054249_09340: two-component system response regulator [K03413]
S4054249_22895: two-component system response regulator [K03413]
S4054249_15745: two-component system response regulator [K03413]
S4054249_12540: hypothetical protein [K03413]
S4054249_16005: two-component system response regulator [K03413]
S4054249_06460: histidine kinase [K03413]
S4054249_01955: Fis family transcriptional regulator [K03413]
S4054249_23540: two-component system response regulator [K03413]
S4054249_09305: chemotaxis response regulator protein-glutamate methylesterase [K03412; EC 3.1.1.61, 3.5.1.44]
S4054249_06475: chemotaxis response regulator protein-glutamate methylesterase [K03412; EC 3.1.1.61, 3.5.1.44]
S4054249_01985: chemotaxis response regulator protein-glutamate methylesterase [K03412; EC 3.1.1.61, 3.5.1.44]
S4054249_16680: chemotaxis protein CheW [K03415]
S4054249_01140: chemotaxis protein CheW [K03415]
S4054249_07770: PAS domain-containing sensor histidine kinase [K14986; EC 2.7.13.3]
S4054249_06345: sigma-54-dependent Fis family transcriptional regulator [K10941]
S4054249_06355: PAS domain-containing sensor histidine kinase [K10942; EC 2.7.13.3]
S4054249_06360: sigma-54-dependent Fis family transcriptional regulator [K10943]
S4054249_11940: hypothetical protein [K13816]
S4054249_04655: glutaminase [K01425; EC 3.5.1.2]
S4054249_21715: histidine kinase [K15011; EC 2.7.13.3]
S4054249_21720: two-component system response regulator [K15012]
S4054249_18950: ubiquinol-cytochrome c reductase iron-sulfur subunit [K00411; EC 7.1.1.8]
S4054249_18945: cytochrome B [K00412]
S4054249_18940: cytochrome C [K00413]
S4054249_04165: cytochrome C [K08738]
S4054249_09220: cytochrome C oxidase Cbb3 [K00404; EC 7.1.1.9]
S4054249_09215: peptidase S41 [K00405]
S4054249_09210: cytochrome oxidase [K00407]
S4054249_09205: cytochrome C oxidase Cbb3 [K00406]
S4054249_23055: cytochrome D ubiquinol oxidase subunit I [K00425; EC 7.1.1.7]
S4054249_23060: cytochrome BD ubiquinol oxidase subunit II [K00426; EC 7.1.1.7]
tolC (S4054249_04615): outer membrane channel protein TolC [K12340]
S4054249_18620: polysaccharide biosynthesis protein [K01991]
S4054249_18690: polysaccharide biosynthesis protein [K01991]
S4054249_18615: phosphotyrosine protein phosphatase [K25307; EC 3.1.3.48]
S4054249_08145: protein-tyrosine-phosphatase [K25307; EC 3.1.3.48]
S4054249_18610: tyrosine protein kinase [K16692; EC 2.7.10.3]
S4054249_18675: UDP-N-acetyl glucosamine 2-epimerase [K01791; EC 5.1.3.14]
S4054249_20425: cellulase [K01179; EC 3.2.1.4]
S4054249_03880: hypothetical protein [K07165]
S4054249_20450: hypothetical protein [K07165]
S4054249_24575: hypothetical protein [K07165]
S4054249_23935: hypothetical protein [K20974; EC 2.7.13.3]
S4054249_01445: hypothetical protein [K20974; EC 2.7.13.3]
S4054249_10665: hypothetical protein [K20974; EC 2.7.13.3]
S4054249_12210: hypothetical protein [K20974; EC 2.7.13.3]
S4054249_20350: histidine kinase [K20974; EC 2.7.13.3]
S4054249_21620: hybrid sensor histidine kinase/response regulator [K20974; EC 2.7.13.3]
S4054249_15795: fused response regulator/phosphatase [K20977]
S4054249_15800: anti-anti-sigma factor [K20978]
S4054249_16690: flagellar biosynthesis anti-sigma factor FlgM [K02398]

Compounds on the reference map, across all species
Oxygen; Orthophosphate; L-Glutamate; D-Glucose; Manganese; Oxaloacetate; Zinc cation; Succinate; L-Aspartate; L-Glutamine; Copper; Nitrite; D-Glucose 6-phosphate; Fumarate; (S)-Malate; Citrate; Acetoacetate; CO; Potassium cation; Nitrate; Hydrogen; Nickel; Magnesium cation; Ubiquinone; Nitric oxide; L-Noradrenaline; Nitrogen; L-Adrenaline; Menaquinone; L-Fucose; Trimethylamine N-oxide; Bacitracin; Tetrathionate; (3R)-3-Hydroxydodecanoyl-[acyl-carrier protein]; 2-Demethylmenaquinone; Fe-enterobactin; Vancomycin; Lead; Polymyxin B; N-(3-(S)-Hydroxybutyryl)homoserine lactone; 3-Hydroxy-palmitic acid methyl ester; Ramoplanin A2; Colistin sulfate; Fe3+; AI-2; 3',5'-Cyclic diGMP; CAI-1; 12-Methyltetradecanoic acid; cis-11-Methyl-2-dodecenoic acid; AIP-1; CSP; AIP-2; AIP-3; AIP-4; AgrD1 peptide

Related pathways
Oxidative phosphorylation; Peptidoglycan biosynthesis; Nitrogen metabolism; Bacterial chemotaxis; Flagellar assembly; Bacterial secretion system
